PEPTIDOGLYCANSYN-PWY2 in Hypericibacter adhaerens
Subsystem of Hypericibacter-adhaerens (paromita98/RECONSTRUCTION-OF-GENOME-SCALE-METABOLIC-MODEL), a genome-scale metabolic model of Hypericibacter adhaerens. It holds 14 reactions and 10 genes.

1. glutamate racemase, EC 5.1.1.3
   L-Glutamate <-> D-Glutamate  (cytosol)
   Genes: NZ_CP042582_1_2001682_2000567
   KEGG R00260; MetaNetX MNXR100288

2. UDP-N-acetylmuramoyl-L-alanine:D-glutamate ligase(ADP-forming), EC 6.3.2.9
   ATP + D-Glutamate + UDP-N-acetylmuramoyl-L-alanine -> Phosphate + H+ + ADP + UDP-N-acetylmuramoyl-L-alanyl-D-glutamate  (cytosol)
   Genes: NZ_CP042582_1_1279332_1277965
   KEGG R02783; MetaNetX MNXR105038

3. UDP-N-acetylmuramoyl-L-alanyl-D-glutamate:(L)-meso-2,6-diaminoheptanedioate gamma-ligase (ADP-forming), EC 6.3.2.13
   ATP + meso-2,6-Diaminopimelate + UDP-N-acetylmuramoyl-L-alanyl-D-glutamate -> Phosphate + H+ + ADP + UDP-N-acetylmuramoyl-L-alanyl-D-gamma-glutamyl-meso-2-6-diaminopimelate  (cytosol)
   Genes: NZ_CP042582_1_1283331_1281934
   KEGG R02788; MetaNetX MNXR107722

4. UDP-N-acetylmuramoyl-L-alanyl-D-glutamyl-meso-2,6-diaminoheptanedioate:D-alanyl-D-alanine ligase(ADP-forming), EC 6.3.2.10
   ATP + Ala-Ala + UDP-N-acetylmuramoyl-L-alanyl-D-gamma-glutamyl-meso-2-6-diaminopimelate -> Phosphate + H+ + ADP + UDP-N-acetylmuramoyl-L-alanyl-D-glutamyl-6-carboxy-L-lysyl-D-alanyl- D-alanine  (cytosol)
   Genes: NZ_CP042582_1_1281817_1280513
   KEGG R04617; MetaNetX MNXR109004

5. UDP-N-acetylmuramoyl-L-alanyl-gamma-D-glutamyl-meso-2,6-diaminopimeloyl-D-alanyl-D-alanine:undecaprenyl-phosphate phospho-N-acetylmuramoyl-pentapeptide-transferase, EC 2.7.8.13
   Undecaprenylphosphate + UDP-N-acetylmuramoyl-L-alanyl-D-glutamyl-6-carboxy-L-lysyl-D-alanyl- D-alanine <-> UMP + Undecaprenyl-diphospho-N-acetylmuramoyl-L-alanyl-D-glutamyl-meso-2-6-diaminopimeloyl-D-alanyl-D-alanine  (cytosol)
   Genes: NZ_CP042582_1_1280440_1279355

6. UDPMurAc(oyl-L-Ala-D-gamma-Glu-L-Lys-D-Ala-D-Ala):undecaprenyl-phosphate phospho-N-acetylmuramoyl-pentapeptide-transferase, EC 2.7.8.13
   Undecaprenylphosphate + UDPMurAc(oyl-L-Ala-D-gamma-Glu-L-Lys-D-Ala-D-Ala) <-> UMP + MurAc(oyl-L-Ala-D-gamma-Glu-L-Lys-D-Ala-D-Ala)-diphospho- undecaprenol  (cytosol)
   Genes: NZ_CP042582_1_1280440_1279355

7. UDP-N-acetyl-D-glucosamine:N-acetyl-alpha-D-muramyl(oyl-L-Ala-gamma-D-Glu-L-Lys-D-Ala-D-Ala)-diphosphoundecaprenol 4-beta-N-acetylglucosaminlytransferase, EC 2.4.1.227
   UDP-N-acetylglucosamine + MurAc(oyl-L-Ala-D-gamma-Glu-L-Lys-D-Ala-D-Ala)-diphospho- undecaprenol <-> UDP + Undecaprenyl-diphospho-N-acetylmuramoyl-(N-acetylglucosamine)-L-alanyl-gamma-D-glutamyl-L-lysyl-D-alanyl-D-alanine  (cytosol)
   Genes: NZ_CP042582_1_1276850_1275726
   KEGG R05662, R06173; MetaNetX MNXR105036

8. UDP-N-acetyl-D-glucosamine:undecaprenyl-diphospho-N-acetylmuramoyl-L-alanyl-gamma-D-glutamyl-meso-2,6-diaminopimeloyl-D-alanyl-D-alanine 4-beta-N-acetylglucosaminlytransferase, EC 2.4.1.227
   UDP-N-acetylglucosamine + Undecaprenyl-diphospho-N-acetylmuramoyl-L-alanyl-D-glutamyl-meso-2-6-diaminopimeloyl-D-alanyl-D-alanine <-> UDP + Undecaprenyl-diphospho-N-acetylmuramoyl--N-acetylglucosamine-L-ala-D-glu-meso-2-6-diaminopimeloyl-D-ala-D-ala  (cytosol)
   Genes: NZ_CP042582_1_1276850_1275726

9. Phosphoenolpyruvate:UDP-N-acetyl-D-glucosamine 1-carboxyvinyl-transferase, EC 2.5.1.7
   Phosphoenolpyruvate + UDP-N-acetylglucosamine -> Phosphate + UDP-N-acetylglucosamine enolpyruvate  (cytosol)
   Genes: NZ_CP042582_1_4132572_4131295
   KEGG R00660; MetaNetX MNXR105032

10. UDP-N-acetylmuramate:NADP+ oxidoreductase, EC 1.3.1.98, 1.1.1.158
   H+ + NADH + UDP-N-acetylglucosamine enolpyruvate -> NAD + UDP-MurNAc  (cytosol)
   Genes: NZ_CP042582_1_1274233_1273325
   MetaNetX MNXR108012

11. UDP-N-acetylmuramate:L-alanine ligase (ADP-forming), EC 6.3.2.8
   ATP + L-Alanine + UDP-MurNAc -> Phosphate + H+ + ADP + UDP-N-acetylmuramoyl-L-alanine  (cytosol)
   Genes: NZ_CP042582_1_1275627_1274308
   MetaNetX MNXR105039

12. UDP-N-acetylmuramate:NADP+ oxidoreductase, EC 1.3.1.98, 1.1.1.158
   H+ + NADPH + UDP-N-acetylglucosamine enolpyruvate -> NADP + UDP-MurNAc  (cytosol)
   Genes: NZ_CP042582_1_1274233_1273325
   MetaNetX MNXR105041

13. D-AlanineD-Alanine ligase (ADP-forming), EC 6.3.2.4
   ATP + 2 D-Alanine -> Phosphate + H+ + ADP + Ala-Ala  (cytosol)
   Genes: NZ_CP042582_1_1273301_1272399
   KEGG R01150; MetaNetX MNXR95678

14. UDP-N-acetylmuramoyl-L-alanyl-D-glutamyl-L-lysine:alanyl-D-alanine ligase (ADP-forming), EC 6.3.2.10
   ATP + Ala-Ala + UDP-N-acetylmuramoyl-L-alanyl-D-glutamyl-L-lysine -> Phosphate + H+ + ADP + UDP-N-acetylmuramoyl-L-alanyl-D-glutamyl-L-lysyl-D-alanyl-D-alanine  (cytosol)
   Genes: NZ_CP042582_1_1281817_1280513

Genes: NZ_CP042582_1_2001682_2000567, NZ_CP042582_1_4132572_4131295, NZ_CP042582_1_1273301_1272399, NZ_CP042582_1_1279332_1277965, NZ_CP042582_1_1283331_1281934, NZ_CP042582_1_1274233_1273325, NZ_CP042582_1_1275627_1274308, NZ_CP042582_1_1281817_1280513, NZ_CP042582_1_1276850_1275726, NZ_CP042582_1_1280440_1279355